One subsystem of EMBL GEMs Methylophaga aminisulfidivorans MP, a genome-scale metabolic model of Methylophaga aminisulfidivorans MP: 11 reactions and 10 genes.
The model file names no subsystems; reactions are grouped by the subsystem or pathway that their identifiers have in BiGG, VMH, KEGG or MetaCyc, so a group may be only a fragment of its pathway.

- NADP+ + Beta D glucose 6 phosphate -> 6-phospho-D-glucono-1,5-lactone + H+ + NADPH in the cytosol. Beta-D-Glucose-6-phosphate NADP+ 1-oxoreductase (EC 1.1.1.49), encoded by zwf.
- D-Glucose 6-phosphate + NADP+ <-> 6-phospho-D-glucono-1,5-lactone + H+ + NADPH in the cytosol. Glucose 6-phosphate dehydrogenase (EC 1.1.1.49), encoded by zwf.
- 6-phospho-D-glucono-1,5-lactone + H2O -> 6-Phospho-D-gluconate + H+ in the cytosol. 6-phosphogluconolactonase (EC 3.1.1.31), encoded by WP_007146667.1.
- 6-Phospho-D-gluconate -> 2-Dehydro-3-deoxy-D-gluconate 6-phosphate + H2O in the cytosol. 6-phosphogluconate dehydratase (EC 4.2.1.12), encoded by edd.
- 2-Dehydro-3-deoxy-D-gluconate 6-phosphate -> Glyceraldehyde 3-phosphate + Pyruvate in the cytosol. 2-dehydro-3-deoxy-phosphogluconate aldolase (EC 4.1.2.55), encoded by WP_040576239.1.
- Glyceraldehyde 3-phosphate + Sedoheptulose 7-phosphate <-> D-Erythrose 4-phosphate + D-Fructose 6-phosphate in the cytosol. Transaldolase (EC 2.2.1.2), encoded by QQL60_RS10825.
- D-Erythrose 4-phosphate + D-Xylulose 5-phosphate <-> D-Fructose 6-phosphate + Glyceraldehyde 3-phosphate in the cytosol. Transketolase (EC 2.2.1.1), encoded by WP_007144433.1.
- Alpha-D-Ribose 5-phosphate + D-Xylulose 5-phosphate <-> Glyceraldehyde 3-phosphate + Sedoheptulose 7-phosphate in the cytosol. Transketolase (EC 2.2.1.1), encoded by WP_007144433.1.
- 6-Phospho-D-gluconate + NADP+ -> CO2 + NADPH + D-Ribulose 5-phosphate in the cytosol. Phosphogluconate dehydrogenase (EC 1.1.1.44), encoded by WP_007146926.1.
- D-Ribulose 5-phosphate <-> D-Xylulose 5-phosphate in the cytosol. Ribulose 5-phosphate 3-epimerase (EC 5.1.3.1), encoded by WP_007145393.1.
- Alpha-D-Ribose 5-phosphate <-> D-Ribulose 5-phosphate in the cytosol. Ribose-5-phosphate isomerase (EC 5.3.1.6), encoded by WP_007146670.1 or WP_040576653.1.

Genes: WP_040576239.1, edd, zwf, WP_007146926.1, WP_007146667.1, WP_007145393.1, WP_007146670.1, WP_040576653.1, QQL60_RS10825, WP_007144433.1

Subsystem: Pentose phosphate pathway